S-adenosylmethioninamine biosynthesis in Blautia hansenii DSM 20583

Class: Amine and polyamine biosynthesis. Proteins placed by automatic annotation (unreviewed entries).

Sub-pathway: S-adenosylmethioninamine from S-adenosyl-L-methionine
Step 1 of 1: adenosylmethionine decarboxylase (EC 4.1.1.50). Genes: speD (BLAHAN_05109, C9L6U8)
  S-adenosyl-L-methionine + H(+) = S-adenosyl 3-(methylsulfanyl)propylamine + CO2 [RHEA:15981]
